Protoheme biosynthesis in Staphylococcus pseudintermedius

Class: Porphyrin-containing compound metabolism. Proteins placed by automatic annotation (unreviewed entries).

Member: coproporphyrinogen III oxidase (coproporphyrin-forming) (EC 1.3.3.15). Genes: EGV54_13880 (A0A2P5JDA6)
  coproporphyrinogen III + 3 O2 = coproporphyrin III + 3 H2O2 [RHEA:43436]
Member: coproporphyrin ferrochelatase (EC 4.99.1.9). Genes: hemH (EGV54_13875, A0A2A4EET2)
  Fe-coproporphyrin III + 2 H(+) = coproporphyrin III + Fe(2+) [RHEA:49572]
